GDP-L-fucose biosynthesis via de novo pathway in Chroogloeocystis siderophila 5.2 s.c.1

Class: Nucleotide-sugar biosynthesis. Proteins placed by automatic annotation (unreviewed entries).

Sub-pathway: GDP-L-fucose from GDP-alpha-D-mannose
Step 2 of 2: GDP-L-fucose synthase (EC 1.1.1.271). Genes: fcl (NIES1031_06035, A0A1U7HX20)
  GDP-beta-L-fucose + NADP(+) = GDP-4-dehydro-alpha-D-rhamnose + NADPH + H(+) [RHEA:18885]
